A pathway in Canis familiaris.

Interactions:
- IL2RG {P} leads to INSL3 (JAK3) {P}
- INSL3 (JAK3) {P} leads to PTK2B {P} (IL-2 stimulation leads to a direct physical association of Pyk2 with JAK3 in COS7 cells.)
- INSL3 (JAK3) {P} leads to INSL3 (JAK3) {P}
- INSL3 (JAK3) {P} leads to JAK1 {P} + STAT5B {P} (Simulation of IL-2 receptor complex induces the phosphorylation and activation of JAK3 which phosphorylate JAK1 in U4A cells.)
- INSL3 (JAK3) {P} leads to STAT5A {P}
- INSL3 (JAK3) {P} leads to STAT3 {P} (Stimulation of IL-2 receptor complex induces the phosphorylation of STAT3 by JAK3 in 3T3 cells expressing IL-2 receptor subunits.)
- JAK1 {P} leads to IL2RB {P} (Stimulation of IL-2 receptor complex induces the phosphorylation and activation of JAK1 which subsequently auguments the phosphorylation of IL-2RB at Tyr 364, Tyr 418 as well as Tyr 536 in COS-1 cells overexpressing JAK1.)
- JAK1 {P} leads to SHC1 {P} (Stimulation of IL-2 receptor complex by IL-2 stimulation leads to association of Shc1 with IL-2 receptor beta chain via its PTB domain and subsequent tyrosine phosphorylation of Shc1 by JAK1 in 32D cells.)
- JAK1 {P} leads to LCK
- JAK1 {P} leads to PIK3R1 {P}
- SHC1 {P} leads to GRB2 (IL-6 stimulates rapid phosphorylation of SHC1 at Tyr 427 and its interaction with SH2 domain of GRB2 in DeFew-IL-6R/gp130 cells.)
- SHC1 {P} leads to CBL
- GRB2 leads to GAB2 {P}
- GRB2 leads to CBL (IL-2 stimulates the interaction of CBL with SH3 domain of GRB2 in Kit 225 cells.)
- GRB2 leads to SOS1 (Stimulation of the IL-2 receptor complex induces the tyrosine phosphorylation of SHC1 and its association with GRB2-SOS1 complex in CTLL2 cells.)
- GRB2 leads to PTPN11 {P} + CRKL
- GAB2 {P} leads to PIK3R1 {P} (IL-2 stimulates the phosphorylation dependent interaction between GAB2, GRB2, SHP2 and p85 subunit of PI3k in NK3.3 and Kit225 cells.)
- GAB2 {P} leads to PTPN11 {P}
- GAB2 {P} leads to CRKL
- PIK3R1 {P} leads to PTPN11 {P}
- PIK3R1 {P} leads to AKT1 {P} (dashed line)
- PTPN11 {P} leads to STAT5B {P} + STAT5A {P}
- STAT5B {P} leads to STAT5A (Stimulation of IL-2 receptor complex with IL-2 induces heteromerization of STAT5A and STAT5B and thus leading to their translocation to the nucleus in COS-7 cells and peripherial blood lymphocytes.)
- STAT5B {P} leads to NMI
- STAT5A leads to STAT5A {P} [nucleus] (dashed line)
- AKT1 {P} leads to FOXO3 (Stimulation of IL-2 receptor complex with IL-2 induces AKT dependent phosphorylation of FOXO3 leading to its rapid inactivation and thereby preventing FOXO3 nuclear translocation in CD4+ T cells.)
- AKT1 {P} leads to MAPT (dashed line)
- MAPT leads to RPS6KB1 (dashed line)
- CBL leads to PIK3R1 {P} (IL-2 stimulates the interaction of phosphorylated CBL with SH2 domain of p85 subunit of PI3K in Kit 225 cells.)
- CBL leads to CRKL
- SOS1 leads to HRAS (SOS recruitment to the cytoplasmic side of the plasma membrane induces the GDP to GTP exchange and activation of RAS.)
- HRAS leads to RAF1 {P} (Activated RAS binds to RAF1 and leads to the activation of RAF1.)
- RAF1 {P} leads to MAP2K1 {P} (dashed line; Activation of RAF induces the phosphorylation and activation of MEKs)
- LCK leads to IL2RB {P}
- LCK leads to PIK3R1 {P} (Stimulation of Il-2 receptor complex leads to the interaction of LCK with P85 subunit of PI3K in HT2 cells. Subsequently, LCK also phosphorylates p85 subunit of PI3K.)
- STAT3 {P} leads to STAT3 (Stimulation of IL-2 receptor complex with IL-2 induces homodimerization of STAT3 in T-lymphocytes and natural killer cells.)
- STAT3 leads to STAT3 {P} [nucleus] (dashed line)
- SOCS3 inhibits JAK1 {P}
- FYN {P} leads to PIK3R1 {P}
- vesicle -- Ligand
- STAT1 {P} leads to STAT1 (Stimulation of IL-2 receptor complex with IL-2 induces homomerization of STAT1 in T-lymphocytes and natural killer cells.)
- STAT1 leads to STAT3 + STAT1 {P} [nucleus] (Stimulation of IL-2 receptor complex with IL-2 induces the formation of STAT1 and STAT3 heterodimer in T-lymphocytes and natural killer cells.)
- STAT1 leads to STAT1 {P} [nucleus] (dashed line)
- RPS6KB2 leads to RPS6 (Stimulation of IL-2 receptor complex with IL-2 induces phosphorylation of 40S ribosomal subunit S6 by p70S6 kinase in Kit 225 cells.)
- RPS6 leads to AKT dependent (dashed line)
- MAP2K2 {P} leads to MAPK1 {P} (dashed line)
- STAT5B [nucleus] -> CCND2 RNA [nucleus] (transcription/translation)
- STAT5B [nucleus] -> IL2RA [nucleus] (transcription/translation)
- MAPK3 {P} leads to Ras-MAPK cascade (dashed line)

Also drawn, without a connecting line: FOS RNA; JUN RNA; BCL2 RNA; MYC RNA

Genes and proteins (42): STAT5B, STAT3, STAT1, MAPK1, AKT1, CBL, GAB2, MAP2K2, SHC1, FYN, IL2, CRKL, LCK, IL2RG, IL2RA, RPS6, CCND2, MYC, FOS, JUN, BCL2, MAPT, SOS1, RAF1, MAP2K1, IL2RB, CISH, FOXO3, GRB2, JAK3, MAPK3, PTK2B, PTPN11, RPS6KB1, RPS6KB2, JAK1, STAT5A, SYK, NMI, SOCS3, PIK3R1, HRAS

Pathway name: IL2 signaling
Organism: Canis familiaris. WikiPathways WP49.
This pathway was inferred from Homo sapiens pathway WP49.gpml (WP49_r141561) with a 96.0% conversion rate.
Classified as: Interleukin mediated signaling pathway; interleukin-2 signaling pathway

IL-2 is a multifunctional cytokine with pleiotropic effects on several cells of the immune system. IL-2 was originally discovered as a T cell growth factor, but it was also found to have actions related to B cell proliferation, and cytolytic activity of natural killer cells. IL-2 also activates lymphokine activated killer cells. In contrast to its proliferative effects, IL-2 also has potent activity in a process known as activation-induced cell death. More recently, IL-2 was shown to promote tolerance through its effects on regulatory T cell development. IL-2 clinically has anti-cancer effects as well as utility in supporting T cell numbers in HIV/AIDS. There are three classes of IL-2 receptors, binding IL-2 with low, intermediate, or high-affinity. The low affinity receptor (IL-2Rα alone) is not functional; signaling by IL-2 involves either the high affinity hetero-trimeric receptor containing IL-2Rα, IL-2Rβ and the common cytokine receptor gamma chain (originally named IL-2Rγ and now generally denoted as γc) or the intermediate affinity heterodimeric receptor composed of IL-2Rβ and γc. IL-2 stimulation induces the activation of the Janus family tyrosine kinases JAK1 and JAK3, which associate with IL-2Rβ and γc, respectively. These kinases in turn phosphorylate IL-2Rβ and induce tyrosine phosphorylation of STATs (signal transducers and activators of transcription) and various other downstream targets. The downstream signaling pathways activated by IL-2 also involves mitogen-activated protein kinase and phosphoinositide 3-kinase signaling modules, leading to both mitogenic and anti-apoptotic signals.
Please access this pathway at NetSlim database. NetPath is a collaborative project between PandeyLab at Johns Hopkins University (http://pandeylab.igm.jhmi.edu) and the Institute of Bioinformatics (http://www.ibioinformatics.org). If you use this pathway, please cite the NetPath website until the pathway is published.

Diagram labels: Legend; mRNA; Protein; Enzyme complex; Protein-protein interaction; Leads to through unknown mechanism; Protein - protein dissociation; Positive regulation of gene expression; Negative regulation of gene expression; Auto catalysis; Acetylation; Deacetylation; Phosphorylation; Dephosphorylation; Inhibition; Transport; Induced catalysis; Translocation; Cytoplasm; Nucleus; mediated gene expression; gene expression
References:
- Kandasamy K et al. (2010) NetPath: a public resource of curated signal transduction pathways. Genome Biol. PMID 20067622